One subsystem of EMBL GEMs Aidingimonas halophila DSM 19219, a genome-scale metabolic model of Aidingimonas halophila DSM 19219: 7 reactions and 8 genes.
The model file names no subsystems; reactions are grouped by the subsystem or pathway that their identifiers have in BiGG, VMH, KEGG or MetaCyc, so a group may be only a fragment of its pathway.

1. Isocitrate lyase, EC 4.1.3.1
   Isocitrate => Glyoxylate + Succinate  (cytosol)
   Genes: WP_092570911.1

2. Malate synthase, EC 2.3.3.9
   Acetyl-CoA + Glyoxylate + H2O => CoA + H+ + L-Malate  (cytosol)
   Genes: WP_092568915.1

3. Malic enzyme (NAD), EC 1.1.1.39
   L-Malate + NAD+ => CO2 + NADH + Pyruvate  (cytosol)
   Genes: WP_092568449.1 or WP_092568499.1

4. Inorganic diphosphatase, EC 3.6.1.1
   H2O + Diphosphate => H+ + 2 Phosphate  (cytosol)
   Genes: WP_092567856.1 or WP_092569439.1

5. Inorganic triphosphatase, EC 3.6.1.25
   H2O + Inorganic triphosphate => H+ + Phosphate + Diphosphate  (cytosol)
   Genes: WP_092567856.1

6. Phosphoenolpyruvate carboxylase, EC 4.1.1.31
   CO2 + H2O + Phosphoenolpyruvate => H+ + Oxaloacetate + Phosphate  (cytosol)
   Genes: WP_092567505.1

7. Phosphoenolpyruvate carboxykinase, EC 4.1.1.49
   ATP + Oxaloacetate => ADP + CO2 + Phosphoenolpyruvate  (cytosol)
   Genes: WP_092568079.1

Genes: WP_092570911.1, WP_092568915.1, WP_092568449.1, WP_092568499.1, WP_092567856.1, WP_092569439.1, WP_092567505.1, WP_092568079.1

Subsystem: Anaplerotic Reactions